One subsystem of EMBL GEMs Desulfotomaculum hydrothermale Lam5 DSM 18033, a genome-scale metabolic model of Desulfotomaculum hydrothermale Lam5 DSM 18033: 6 reactions and 4 genes.
The model file names no subsystems; reactions are grouped by the subsystem or pathway that their identifiers have in BiGG, VMH, KEGG or MetaCyc, so a group may be only a fragment of its pathway.

1. Homoserine O-succinyltransferase, EC 2.3.1.46
   L-Homoserine + Succinyl-CoA → CoA + O-Succinyl-L-homoserine  (cytosol)

2. Adenosylhomocysteinase, EC 3.3.1.1
   S-Adenosyl-L-homocysteine + H2O ⇌ Adenosine + L-Homocysteine  (cytosol)
   Genes: WP_008411945.1

3. Methionine synthase, EC 2.1.1.13
   5-Methyltetrahydrofolate + L-Homocysteine → H+ + L-Methionine + 5,6,7,8-Tetrahydrofolate  (cytosol)
   Genes: WP_082210437.1

4. Methionine adenosyltransferase, EC 2.5.1.6
   ATP + H2O + L-Methionine → S-Adenosyl-L-methionine + Phosphate + Diphosphate  (cytosol)
   Genes: WP_048817838.1

5. Cytosine 5 methyltransferase, EC 2.1.1.37
   S-Adenosyl-L-methionine + Cytosine ⇌ S-Adenosyl-L-homocysteine + H+ + 5-Methylcytosine  (cytosol)

6. Methionine g lyase, EC 4.4.1.11
   H2O + L-Methionine → 2-Oxobutanoate + Ammonium + Methanethiol  (cytosol)
   Genes: WP_008413317.1

Subsystem: Methionine Metabolism